Glutamate metabolism in Thermotalea metallivorans B2 1
Subsystem of EMBL GEMs Thermotalea metallivorans B2 1, a genome-scale metabolic model of Thermotalea metallivorans B2 1. It holds 4 reactions and 5 genes.
The model file names no subsystems; reactions are grouped by the subsystem or pathway that their identifiers have in BiGG, VMH, KEGG or MetaCyc, so a group may be only a fragment of its pathway.

1. Glutamine synthetase, EC 6.3.1.2
   ATP + L-Glutamate + Ammonium → ADP + L-Glutamine + H+ + Phosphate  (cytosol)
   Genes: WP_068555507.1 or WP_068556283.1

2. Glutaminase, EC 6.3.5.5
   L-Glutamine + H2O → L-Glutamate + Ammonium  (cytosol)
   Genes: WP_068554028.1

3. Glutamate dehydrogenase  NAD, EC 1.4.1.4
   L-Glutamate + H2O + NAD+ → 2-Oxoglutarate + H+ + NADH + Ammonium  (cytosol)
   Genes: WP_068556226.1

4. Glutamate dehydrogenase (NADP), EC 1.4.1.4
   L-Glutamate + H2O + NADP+ ⇌ 2-Oxoglutarate + H+ + NADPH + Ammonium  (cytosol)
   Genes: WP_068556226.1 or WP_068556505.1

Genes: WP_068555507.1, WP_068556283.1, WP_068556226.1, WP_068556505.1, WP_068554028.1